A KEGG organism pathway
Organism: Butyricimonas virosa (Prokaryotes > Bacteria > Bacteroidota > Butyricimonas)
Projected from a reference pathway through KEGG orthologs, so not all of it need apply to this organism.

Reaction sequence 1:
1) L-Aspartate => Iminoaspartate. L-Aspartate + Oxygen <=> Iminoaspartate + Hydrogen peroxide (R00481, EC 1.4.3.16). Catalysed by L-aspartate oxidase: nadB (I6J59_13320).
2) Iminoaspartate => Quinolinate. Quinolinate + 2 H2O + Orthophosphate <=> Iminoaspartate + Glycerone phosphate (R04292, EC 2.5.1.72). Catalysed by quinolinate synthase: nadA (I6J59_13330).
3) Quinolinate => Nicotinate D-ribonucleotide. Nicotinate D-ribonucleotide + Diphosphate + CO2 <=> Quinolinate + 5-Phospho-alpha-D-ribose 1-diphosphate (R03348, EC 2.4.2.19). Catalysed by nicotinate-nucleotide pyrophosphorylase (carboxylating): nadC (I6J59_13325).
4) Nicotinate D-ribonucleotide <=> Deamino-NAD+. ATP + Nicotinate D-ribonucleotide <=> Diphosphate + Deamino-NAD+ (R03005, EC 2.7.7.18). Catalysed by nicotinate-nucleotide adenylyltransferase: I6J59_01885.
5) Deamino-NAD+ => NAD+. ATP + Deamino-NAD+ + L-Glutamine + H2O <=> AMP + Diphosphate + NAD+ + L-Glutamate (R00257, EC 6.3.5.1). Catalysed by NAD+ synthase (glutamine-hydrolysing): I6J59_07030.

Further reactions:
- Nicotinate D-ribonucleotide <=> Nicotinate. Nicotinate D-ribonucleotide + Diphosphate + ADP + Orthophosphate <=> Nicotinate + 5-Phospho-alpha-D-ribose 1-diphosphate + ATP + H2O + H+ (R01724, EC 6.3.4.21). Catalysed by nicotinate phosphoribosyltransferase: pncB (I6J59_14750).
- Nicotinate D-ribonucleoside <=> Nicotinate. Nicotinate D-ribonucleoside + Orthophosphate <=> Nicotinate + alpha-D-Ribose 1-phosphate + H+ (R02295, EC 2.4.2.1). Catalysed by purine-nucleoside phosphorylase: I6J59_18755.
- Deamino-NAD+ => Nicotinate D-ribonucleotide. Deamino-NAD+ + H2O <=> AMP + Nicotinate D-ribonucleotide (R03004, EC 3.6.1.22). Catalysed by NAD+ diphosphatase: nudC (I6J59_13785).
- NAD+ => Nicotinamide D-ribonucleotide. NAD+ + H2O <=> AMP + Nicotinamide D-ribonucleotide (R00103, EC 3.6.1.22). Catalysed by NAD+ diphosphatase: nudC.
- Nicotinamide D-ribonucleotide <=> NAD+. ATP + Nicotinamide D-ribonucleotide <=> Diphosphate + NAD+ (R00137, EC 2.7.7.18). Catalysed by nicotinate-nucleotide adenylyltransferase: I6J59_01885.
- NAD+ => NADP+. ATP + NAD+ <=> ADP + NADP+ (R00104, EC 2.7.1.23). Catalysed by NAD+ kinase: I6J59_17100.
- NAD+ => Nicotinamide. NAD+ + Histone N6-acetyl-L-lysine + H2O <=> Nicotinamide + Histone-L-lysine + O-Acetyl-ADP-ribose + H+ (R10633, EC 2.3.1.286). Catalysed by NAD-dependent protein deacetylase/lipoamidase: I6J59_15280.
- NAD+ => Nicotinamide. NAD+ + Protein N6-acetyl-L-lysine + H2O <=> Nicotinamide + Protein lysine + O-Acetyl-ADP-ribose + H+ (R10634, EC 2.3.1.286). Catalysed by NAD-dependent protein deacetylase/lipoamidase: I6J59_15280.
- Nicotinamide-beta-riboside <=> Nicotinamide. Nicotinamide-beta-riboside + Orthophosphate <=> Nicotinamide + alpha-D-Ribose 1-phosphate (R02294, EC 2.4.2.1). Catalysed by purine-nucleoside phosphorylase: I6J59_18755.

This pathway is Nicotinate and nicotinamide metabolism - Butyricimonas virosa.
KEGG pathway bvir00760
Class: Metabolism > Metabolism of cofactors and vitamins

Modules complete in this genome:
- NAD biosynthesis, aspartate => quinolinate => NAD (M00115)
